Organism: Metabacillus mangrovi. Proteins placed by automatic annotation (unreviewed entries).

Member: 8-amino-7-oxononanoate synthase (EC 2.3.1.47). Genes: GKZ89_00150 (A0A7X2S0M3)
  6-carboxyhexanoyl-[ACP] + L-alanine + H(+) = (8S)-8-amino-7-oxononanoate + holo-[ACP] + CO2 [RHEA:42288]

Pathway: biotin biosynthesis (cofactor biosynthesis) in Metabacillus mangrovi.
